Chromatin organisation > post-translational histone modification > histone acetylation > NuA4 histone acetyltransferase complex > Piccolo module > component EPL1
Solanum lycopersicum, MapMan bin assignment (MapMan store resource 539)

Identifier: 12.3.2.1.1.1
Parent bin: Chromatin organisation > post-translational histone modification > histone acetylation > NuA4 histone acetyltransferase complex > Piccolo module

Genes assigned to this bin (2):
- LOC101253542 (uncharacterized LOC101253542)
- LOC101258428 (uncharacterized LOC101258428)
